7-cyano-7-deazaguanine biosynthesis in Ferruginivarius sediminum

Class: Purine metabolism. Proteins placed by automatic annotation (unreviewed entries).

Member: 6-carboxytetrahydropterin synthase (EC 4.1.2.50). Genes: DRB17_12945 (A0A369T921)
  7,8-dihydroneopterin 3'-triphosphate + H2O = 6-carboxy-5,6,7,8-tetrahydropterin + triphosphate + acetaldehyde + 2 H(+) [RHEA:27966]
Member: 7-cyano-7-deazaguanine synthase (EC 6.3.4.20). Genes: queC (DRB17_11040, A0A369TB44)
  7-carboxy-7-carbaguanine + NH4(+) + 2 ATP = 7-cyano-7-carbaguanine + 2 AMP + 2 diphosphate + 2 H(+) [RHEA:27982]
